# combined oxidative phosphorylation deficiency 29

Organism: Mus musculus
Source: Rat Genome Database disease ontology annotations
Evidence codes: ISO sequence orthology

A combined oxidative phosphorylation deficiency that has material basis in homozygous or compound heterozygous mutation in the TXN2 gene on chromosome 22q12.3.

Genes annotated directly (1):
- Txn2 (thioredoxin 2): ISO from OMIM; ISO from ClinVar PMID:25741868

Identifier: DOID:0111501
Synonyms: COXPD29; TXN2-RELATED CONDITION
Parent terms: is a autosomal recessive disease; is a combined oxidative phosphorylation deficiency
